Propanoate metabolism - Ylistrum balloti (Ballot's saucer scallop)
KEGG pathway yba00640
Organism: Ylistrum balloti (Ballot's saucer scallop) (Eukaryotes > Animals > other Protostomes > Mollusks)
Projected from a reference pathway through KEGG orthologs, so not all of it need apply to this organism.
Only part of this genome's gene assignments is listed here.
Class: Metabolism > Carbohydrate metabolism

## Malonate semialdehyde pathway, propanoyl-CoA => acetyl-CoA (module M00013, partly present)
1. Propanoyl-CoA <=> Propenoyl-CoA. Electron-transferring flavoprotein + Propanoyl-CoA <=> Reduced electron-transferring flavoprotein + Propenoyl-CoA (R04432, EC 1.3.8.1). Catalysed by butyryl-CoA dehydrogenase: 132545070.
2. Propenoyl-CoA <=> 3-Hydroxypropionyl-CoA. 3-Hydroxypropionyl-CoA <=> Propenoyl-CoA + H2O (R03045, EC 4.2.1.17). Catalysed by enoyl-CoA hydratase: 132548728; enoyl-CoA hydratase / 3-hydroxyacyl-CoA dehydrogenase / 3,2-trans-enoyl-CoA isomerase: 132553631; enoyl-CoA hydratase / long-chain 3-hydroxyacyl-CoA dehydrogenase: 132543233.
3. 3-Hydroxypropionyl-CoA => 3-Hydroxypropanoate. 3-Hydroxypropanoate + CoA <=> 3-Hydroxypropionyl-CoA + H2O (R03158, EC 3.1.2.4). Catalysed by 3-hydroxyisobutyryl-CoA hydrolase: 132555595.
4. 3-Hydroxypropanoate <=> 3-Oxopropanoate. Reaction R01608.
5. 3-Oxopropanoate => Acetyl-CoA. 3-Oxopropanoate + CoA + NAD+ <=> Acetyl-CoA + CO2 + NADH + H+ (R00705, EC 1.2.1.18, 1.2.1.27). Catalysed by malonate-semialdehyde dehydrogenase (acetylating) / methylmalonate-semialdehyde dehydrogenase: 132560932. Alternatively: 3-Oxopropanoate + CoA + NADP+ <=> Acetyl-CoA + CO2 + NADPH + H+ (R00706, EC 1.2.1.18). Catalysed by malonate-semialdehyde dehydrogenase (acetylating) / methylmalonate-semialdehyde dehydrogenase: 132560932.

## Propanoyl-CoA metabolism, propanoyl-CoA => succinyl-CoA (module M00741, partly present)
1. Propanoyl-CoA => (S)-Methylmalonyl-CoA. ATP + Propanoyl-CoA + HCO3- <=> ADP + Orthophosphate + (S)-Methylmalonyl-CoA (R01859, EC 6.4.1.3). Catalysed by propionyl-CoA carboxylase alpha subunit: 132544287; propionyl-CoA carboxylase beta subunit: 132561960.
2. (S)-Methylmalonyl-CoA <=> (R)-Methylmalonyl-CoA. Reaction R02765.
3. (R)-Methylmalonyl-CoA <=> Succinyl-CoA (R00833, EC 5.4.99.2). Catalysed by methylmalonyl-CoA mutase: 132560523.

## Further reactions
  Propanoyl-CoA <=> Propionyladenylate. Propionyladenylate + CoA <=> AMP + Propanoyl-CoA (R00926, EC 6.2.1.17). Catalysed by propionyl-CoA synthetase: 132548016.
  Propionyladenylate <=> Propanoate. ATP + Propanoate <=> Diphosphate + Propionyladenylate (R01354, EC 6.2.1.17). Catalysed by propionyl-CoA synthetase: 132548016.
  Thiamin diphosphate + 2-Oxobutanoate => 2-(alpha-Hydroxypropyl)thiamine diphosphate. 2-Oxobutanoate + Thiamin diphosphate <=> 2-(alpha-Hydroxypropyl)thiamine diphosphate + CO2 (R10996, EC 1.2.4.4). Catalysed by 2-oxoisovalerate dehydrogenase E1 component subunit alpha: 132562793; 2-oxoisovalerate dehydrogenase E1 component subunit beta: 132557031.
  2-(alpha-Hydroxypropyl)thiamine diphosphate + Enzyme N6-(lipoyl)lysine <=> Enzyme N6-(S-propyldihydrolipoyl)lysine + Thiamin diphosphate (R10997, EC 1.2.4.4). Catalysed by 2-oxoisovalerate dehydrogenase E1 component subunit alpha: 132562793; 2-oxoisovalerate dehydrogenase E1 component subunit beta: 132557031.
  Enzyme N6-(S-propyldihydrolipoyl)lysine => Enzyme N6-(dihydrolipoyl)lysine + Propanoyl-CoA. Propanoyl-CoA + Enzyme N6-(dihydrolipoyl)lysine <=> CoA + Enzyme N6-(S-propyldihydrolipoyl)lysine (R10998, EC 2.3.1.168). Catalysed by 2-oxoisovalerate dehydrogenase E2 component (dihydrolipoyl transacylase): 132560073.
  beta-Alanine <=> 3-Oxopropanoate. beta-Alanine + 2-Oxoglutarate <=> 3-Oxopropanoate + L-Glutamate (R00908, EC 2.6.1.19). Catalysed by 4-aminobutyrate aminotransferase / (S)-3-amino-2-methylpropionate transaminase: 132543974.
  Acetyl-CoA => Malonyl-CoA. ATP + Acetyl-CoA + HCO3- <=> ADP + Orthophosphate + Malonyl-CoA (R00742, EC 6.4.1.2). Catalysed by acetyl-CoA carboxylase / biotin carboxylase 1: 132552717.
  Malonyl-CoA => Acetyl-CoA. Malonyl-CoA <=> Acetyl-CoA + CO2 (R00233, EC 4.1.1.9). Catalysed by malonyl-CoA decarboxylase: 132547661.
  (S)-Methylmalonyl-CoA => Propanoyl-CoA. (S)-Methylmalonyl-CoA <=> Propanoyl-CoA + CO2 (R00923, EC 4.1.1.-). Catalysed by ethylmalonyl-CoA/methylmalonyl-CoA decarboxylase: 132552145.
  (S)-Methylmalonate semialdehyde => Propanoyl-CoA. (S)-Methylmalonate semialdehyde + CoA + NAD+ <=> Propanoyl-CoA + CO2 + NADH + H+ (R00935, EC 1.2.1.27). Catalysed by malonate-semialdehyde dehydrogenase (acetylating) / methylmalonate-semialdehyde dehydrogenase: 132560932.
  Succinate <=> Succinyl-CoA. GTP + Succinate + CoA <=> GDP + Orthophosphate + Succinyl-CoA (R00432, EC 6.2.1.4). Catalysed by succinyl-CoA synthetase alpha subunit: 132545345.
